# Novobiocin biosynthesis - Amycolatopsis bartoniae
KEGG pathway abar00401
Organism: Amycolatopsis bartoniae (Prokaryotes > Bacteria > Actinomycetota > Amycolatopsis)
Derived from the reference map by orthology, which does not show that the pathway is active here.
Class: Metabolism > Biosynthesis of other secondary metabolites

Reactions:
  L-Tyrosine <=> 3-(4-Hydroxyphenyl)pyruvate. L-Tyrosine + 2-Oxoglutarate <=> 3-(4-Hydroxyphenyl)pyruvate + L-Glutamate (R00734, EC 2.6.1.1, 2.6.1.9). Catalysed by aspartate aminotransferase: AMYBAR_000587; histidinol-phosphate aminotransferase: hisC (AMYBAR_000234), AMYBAR_005823, cobC (AMYBAR_006076), hisC (AMYBAR_006639).
  Prephenate => 3-(4-Hydroxyphenyl)pyruvate. Prephenate + NAD+ <=> 3-(4-Hydroxyphenyl)pyruvate + CO2 + NADH + H+ (R01728, EC 1.3.1.12). Catalysed by prephenate dehydrogenase: AMYBAR_000293, aba6 (AMYBAR_003218).
